Organism: Zea mays Ki3
Source: MaizeGDB_E2P2_Ki3 E2P2 pathway table (computationally predicted pathway/genome database)

Steps:
1. sucrose + H2O => β-D-fructofuranose + D-glucopyranose (EC 3.2.1.26, 3.2.1.48)
   enzyme: beta-fructofuranosidase, encoded by Zm00029ab015380, Zm00029ab068970, Zm00029ab068980, Zm00029ab068990, Zm00029ab077010, Zm00029ab085380, Zm00029ab094380, Zm00029ab135450, Zm00029ab145110, Zm00029ab187650, Zm00029ab188320, Zm00029ab195900, Zm00029ab207920, Zm00029ab217320, Zm00029ab237750, Zm00029ab239070, Zm00029ab252800, Zm00029ab253240, Zm00029ab355610, Zm00029ab441180, Zm00029ab441190, Zm00029ab446560
2. D-glucopyranose + ATP => D-glucopyranose 6-phosphate + ADP + H+ (EC 2.7.1.1, 2.7.1.2)
   enzyme: hexokinase, encoded by Zm00029ab078380, Zm00029ab116340, Zm00029ab124510, Zm00029ab146570, Zm00029ab159000, Zm00029ab160050, Zm00029ab297300, Zm00029ab298970, Zm00029ab307580, Zm00029ab368990, Zm00029ab378910, Zm00029ab399450, Zm00029ab446070
3. α-D-glucose 6-phosphate <=> β-D-fructofuranose 6-phosphate (EC 5.3.1.9)
   enzyme: glucose-6-phosphate isomerase, encoded by Zm00029ab060900, Zm00029ab104110, Zm00029ab330730
4. β-D-fructofuranose + ATP => H+ + β-D-fructofuranose 6-phosphate + ADP (EC 2.7.1.4)
   enzyme: fructokinase, encoded by Zm00029ab051820, Zm00029ab150120, Zm00029ab152940, Zm00029ab194430, Zm00029ab272220, Zm00029ab277570, Zm00029ab381460, Zm00029ab388050, Zm00029ab420560, Zm00029ab461530
   follows step 1

Genes (48): Zm00029ab015380, Zm00029ab068970, Zm00029ab068980, Zm00029ab068990, Zm00029ab077010, Zm00029ab085380, Zm00029ab094380, Zm00029ab135450, Zm00029ab145110, Zm00029ab187650, Zm00029ab188320, Zm00029ab195900, Zm00029ab207920, Zm00029ab217320, Zm00029ab237750, Zm00029ab239070, Zm00029ab252800, Zm00029ab253240, Zm00029ab355610, Zm00029ab441180, Zm00029ab441190, Zm00029ab446560, Zm00029ab078380, Zm00029ab116340, Zm00029ab124510, Zm00029ab146570, Zm00029ab159000, Zm00029ab160050, Zm00029ab297300, Zm00029ab298970, Zm00029ab307580, Zm00029ab368990, Zm00029ab378910, Zm00029ab399450, Zm00029ab446070, Zm00029ab060900, Zm00029ab104110, Zm00029ab330730, Zm00029ab051820, Zm00029ab150120, Zm00029ab152940, Zm00029ab194430, Zm00029ab272220, Zm00029ab277570, Zm00029ab381460, Zm00029ab388050, Zm00029ab420560, Zm00029ab461530

The pathway described above is: sucrose degradation III (sucrose invertase)

Identifier: PWY-621
Synonyms: sucrose mobilization
Pathway class: Sucrose Degradation
Part of: superpathway of sucrose and starch metabolism I (non-photosynthetic tissue)
Evidence in the reference record: computational

Summary (from the reference record of this pathway):
In plants, sucrose is cleaved by either invertase or sucrose synthase. Invertase activity is found in the cytoplasm, vacuole, and apoplast, whereas sucrose cleavage by sucrose synthase is only found in the cytoplasm. Hexoses derived from sucrose degradation are used to meet the energy and substrate requirements for plant growth or are used in the synthesis of fructans, starch, and cellulose.
